Organism: Glycine max
Source: MapMan bin assignment (PLAZA 5.0)

Genes assigned to this bin (5):
- LOC100780134 (formyltetrahydrofolate deformylase-like)
- PUR3 (glycinamide ribonucleotide transformylase)
- Glyma.11G034300
- LOC100791905 (formyltetrahydrofolate deformylase 2, mitochondrial)
- LOC100809779 (formyltetrahydrofolate deformylase 1, mitochondrial)

MapMan bin: Coenzyme metabolism > tetrahydrofolate metabolism > tetrahydrofolate deformylase (PURU)
Identifier: 7.5.9
Parent bin: Coenzyme metabolism > tetrahydrofolate metabolism
